hormone metabolism > gibberelin > synthesis-degradation
Physcomitrium patens, MapMan bin assignment (MapMan 3, cosmoss V1.6)

Identifier: 17.6.1
Parent bin: hormone metabolism > gibberelin
Child terms with annotated genes: hormone metabolism > gibberelin > synthesis-degradation > copalyl diphosphate synthase (7); hormone metabolism > gibberelin > synthesis-degradation > GA20 oxidase (7); hormone metabolism > gibberelin > synthesis-degradation > GA3 oxidase (8); hormone metabolism > gibberelin > synthesis-degradation > ent-kaurene synthase (1); hormone metabolism > gibberelin > synthesis-degradation > ent-kaurene oxidase (6)

Genes assigned to this bin (3):
- Pp1s180_67V6.1
- Pp1s50_26V6.1
- Pp1s50_26V6.2

Further genes annotated to more specific terms (29):
Pp1s81_70V6.1 Pp1s40_55V6.1 Pp1s130_37V6.1 Pp1s226_76V6.1 Pp1s100_117V6.2 Pp1s375_54V6.1 Pp1s35_187V6.1 Pp1s50_176V6.2 Pp1s198_40V6.1 Pp1s40_190V6.1 Pp1s23_153V6.1 Pp1s68_284V6.1 Pp1s40_56V6.1 Pp1s375_54V6.2 Pp1s18_287V6.1 Pp1s111_140V6.1 Pp1s277_78V6.2 Pp1s277_78V6.1 Pp1s334_32V6.1 Pp1s85_75V6.2 Pp1s130_5V6.1 Pp1s357_52V6.1 Pp1s67_237V6.1 Pp1s85_75V6.1 Pp1s100_117V6.1
Pp1s425_12V6.1 Pp1s439_11V6.1 Pp1s182_59V6.1 Pp1s50_176V6.1
